Cell wall organisation > hemicellulose > xyloglucan > biosynthesis > 1,2-beta-galactosyltransferase (MUR3)
Magnolia biondii, MapMan bin assignment (PLAZA 5.0)

Identifier: 21.2.1.1.3
Parent bin: Cell wall organisation > hemicellulose > xyloglucan > biosynthesis

Genes assigned to this bin (2):
- MBI07_g21065_MAGBIO
- MBI05_g28379_MAGBIO
